A KEGG organism pathway
Organism: Capnocytophaga canimorsus (Prokaryotes > Bacteria > Bacteroidota > Capnocytophaga)
Genes are placed on KEGG's reference pathway by orthology. The organism may not use every step.

[Reaction sequence 1]
1) D-Glucose 1-phosphate => dTDP-glucose. dTTP + D-Glucose 1-phosphate <=> Diphosphate + dTDP-glucose (R02328, EC 2.7.7.24). Catalysed by glucose-1-phosphate thymidylyltransferase: Ccan_23410.
2) dTDP-glucose => dTDP-4-oxo-6-deoxy-D-glucose. dTDP-glucose <=> dTDP-4-oxo-6-deoxy-D-glucose + H2O (R06513, EC 4.2.1.46). Catalysed by dTDP-glucose 4,6-dehydratase: Ccan_02290, Ccan_22700.
3) dTDP-4-oxo-6-deoxy-D-glucose <=> dTDP-4-dehydro-beta-L-rhamnose (R06514, EC 5.1.3.13). Catalysed by dTDP-4-dehydrorhamnose 3,5-epimerase: Ccan_23430.
4) dTDP-4-dehydro-beta-L-rhamnose => dTDP-L-rhamnose. dTDP-L-rhamnose + NADP+ <=> dTDP-4-dehydro-beta-L-rhamnose + NADPH + H+ (R02777, EC 1.1.1.133). Catalysed by dTDP-4-dehydrorhamnose reductase: Ccan_23440.

[Further reactions]
D-Glucose 1-phosphate <=> D-Glucose 6-phosphate (R08639, EC 5.4.2.2). Catalysed by phosphoglucomutase: Ccan_07910.

The pathway described above: Streptomycin biosynthesis - Capnocytophaga canimorsus
KEGG pathway ccm00521
Class: Metabolism > Biosynthesis of other secondary metabolites

[Modules complete in this genome]
dTDP-L-Rha biosynthesis, Glc-1P => dTDP-L-Rha (M00793)
